Ligases: forming carbon-oxygen bonds (EC 6.1) in the metabolic network bigg_iIT341 of Helicobacter pylori (strain ATCC 700392 / 26695) (Campylobacter pylori)

- Glutamyl-tRNA synthetase (GLUTRS): ATP + L-glutamate + a tRNAglu => diphosphate + AMP + L-Glutamyl-tRNA(Glu) [cytoplasm]. Genes: HP0476 and HP0643. EC 6.1.1.17
